Ubiquitin mediated proteolysis - Phragmites australis (common reed)
KEGG pathway paua04120
Organism: Phragmites australis (common reed) (Eukaryotes > Plants > Monocots > Grass family)
The steps and any description are KEGG's general ones. This genome's genes are matched to them by orthology.
Class: Genetic Information Processing > Folding, sorting and degradation

Protein ubiquitination plays an important role in eukaryotic cellular processes. It mainly functions as a signal for 26S proteasome dependent protein degradation. The addition of ubiquitin to proteins being degraded is performed by a reaction cascade consisting of three enzymes, named E1 (ubiquitin activating enzyme), E2 (ubiquitin conjugating enzyme), and E3 (ubiquitin ligase). Each E3 has specificity to its substrate, or proteins to be targeted by ubiquitination. Many E3s are discovered in eukaryotes and they are classified into four types: HECT type, U-box type, single RING-finger type, and multi-subunit RING-finger type. Multi-subunit RING-finger E3s are exemplified by cullin-Rbx E3s and APC/C. They consist of a RING-finger-containing subunit (RBX1 or RBX2) that functions to bind E2s, a scaffold-like cullin molecule, adaptor proteins, and a target recognizing subunit that binds substrates.

## Genes
  133892999: ubiquitin-like [K02927]
  133897356: ubiquitin-ribosomal protein eL40z fusion protein-like [K02927]
  133901289: ubiquitin-ribosomal protein eL40z fusion protein [K02927]
  133901759: ubiquitin-like [K02927]
  133901760: ubiquitin-like [K02927]
  133902236: ubiquitin-like [K02927]
  133902237: ubiquitin-like [K02927]
  133910492: ubiquitin-like [K02927]
  133911981: ubiquitin-ribosomal protein eL40z fusion protein isoform X1 [K02927]
  133916574: ubiquitin-ribosomal protein eL40z fusion protein [K02927]
  133885372: ubiquitin-ribosomal protein eS31y fusion protein [K02977]
  133889168: ubiquitin-ribosomal protein eS31y fusion protein-like [K02977]
  133911477: ubiquitin-ribosomal protein eS31z fusion protein [K02977]
  133928502: ubiquitin-ribosomal protein eS31y fusion protein [K02977]
  133883215: SKP1-like protein 1B [K03094]
  133884061: SKP1-like protein 6 [K03094]
  133886781: SKP1-like protein 1 [K03094]
  133890389: SKP1-like protein 1B [K03094]
  133892827: SKP1-like protein 1 [K03094]
  133892998: SKP1-like protein 1B [K03094]
  133900391: SKP1-like protein 1 [K03094]
  133901937: SKP1-like protein 20 [K03094]
  133907577: SKP1-like protein 5 [K03094]
  133908148: SKP1-like protein 1 [K03094]
  133908149: SKP1-like protein 1B isoform X1 [K03094]
  133918166: SKP1-like protein 1 [K03094]
  133922891: SKP1-like protein 1 [K03094]
  133925983: SKP1-like protein 1 [K03094]
  133925985: SKP1-like protein 1B [K03094]
  133892484: ubiquitin-activating enzyme E1 3 isoform X1 [K03178; EC 6.2.1.45]
  133900083: ubiquitin-activating enzyme E1 2-like [K03178; EC 6.2.1.45]
  133904370: ubiquitin-activating enzyme E1 2-like [K03178; EC 6.2.1.45]
  133905682: ubiquitin-activating enzyme E1 2 [K03178; EC 6.2.1.45]
  133884306: cullin-1-like [K03347]
  133909909: cullin-1-like [K03347]
  133912150: cullin-1 isoform X1 [K03347]
  133928443: cullin-1-like isoform X1 [K03347]
  133928731: anaphase-promoting complex subunit 1 isoform X1 [K03348]
  133892748: anaphase-promoting complex subunit 2 [K03349]
  133883300: cell division cycle protein 27 homolog B-like isoform X1 [K03350]
  133927045: cell division cycle protein 27 homolog B-like isoform X1 [K03350]
  133919948: anaphase-promoting complex subunit 4 isoform X1 [K03351]
  133904993: anaphase-promoting complex subunit 5 isoform X1 [K03352]
  133911992: anaphase-promoting complex subunit 6 [K03353]
  133884882: anaphase-promoting complex subunit 7-like isoform X1 [K03354]
  133928446: anaphase-promoting complex subunit 7-like [K03354]
  133919450: anaphase-promoting complex subunit 8-like [K03355]
  133921620: anaphase-promoting complex subunit 8-like [K03355]
  133929482: anaphase-promoting complex subunit 10-like [K03357]
  133912328: anaphase-promoting complex subunit 11 [K03358]
  133914359: anaphase-promoting complex subunit 11-like [K03358]
  133888717: cell division cycle 20.2, cofactor of APC complex-like [K03363]
  133919593: cell division cycle 20.2, cofactor of APC complex-like [K03363]
  133909694: B-type cell cycle switch protein ccs52B-like [K03364]
  133911454: protein FIZZY-RELATED 2-like [K03364]
  133917031: B-type cell cycle switch protein ccs52A-like [K03364]
  133929590: protein FIZZY-RELATED 3-like [K03364]
  133895162: uncharacterized protein LOC133895162 [K03868; EC 2.3.2.32]
  133908422: RING-box protein 1a-like [K03868; EC 2.3.2.32]
  133919641: uncharacterized protein LOC133919641 [K03868; EC 2.3.2.32]
  133921413: RING-box protein 1a [K03868; EC 2.3.2.32]
  133895360: cullin-3B-like [K03869]
  133898777: cullin-3A-like [K03869]
  133919793: cullin-3A-like [K03869]
  133921238: cullin-3A-like [K03869]
  133886572: uncharacterized protein LOC133886572 [K03872]
  133905258: uncharacterized protein LOC133905258 [K03872]
  133912569: uncharacterized protein LOC133912569 [K03873]
  133916058: uncharacterized protein LOC133916058 isoform X1 [K03873]
  133884340: F-box protein SKP2A-like [K03875]
  133909312: F-box protein SKP2A-like [K03875]
  133925869: F-box protein SKP2A-like [K03875]
  133928913: F-box protein SKP2A-like [K03875]
  133884479: E3 ubiquitin-protein ligase SINAT5-like [K04506; EC 2.3.2.27]
  133887429: uncharacterized protein LOC133887429 [K04506; EC 2.3.2.27]
  133891072: E3 ubiquitin-protein ligase DIS1-like [K04506; EC 2.3.2.27]
  133892149: E3 ubiquitin-protein ligase SINAT3-like [K04506; EC 2.3.2.27]
  133892703: E3 ubiquitin-protein ligase DIS1-like isoform X1 [K04506; EC 2.3.2.27]
  133904820: E3 ubiquitin-protein ligase SINA-like 10 [K04506; EC 2.3.2.27]
  133910312: E3 ubiquitin-protein ligase SINA-like 7 [K04506; EC 2.3.2.27]
  133912534: E3 ubiquitin-protein ligase DIS1-like [K04506; EC 2.3.2.27]
  133916083: E3 ubiquitin-protein ligase DIS1 [K04506; EC 2.3.2.27]
  133918292: E3 ubiquitin-protein ligase SINAT2-like [K04506; EC 2.3.2.27]
  133918813: E3 ubiquitin-protein ligase SINAT5-like [K04506; EC 2.3.2.27]
  133922251: E3 ubiquitin-protein ligase SINAT5-like [K04506; EC 2.3.2.27]
  133928654: E3 ubiquitin-protein ligase SINAT5-like [K04506; EC 2.3.2.27]
  133929135: E3 ubiquitin-protein ligase SINAT3-like [K04506; EC 2.3.2.27]
  133930785: E3 ubiquitin-protein ligase SINA-like 3 [K04506; EC 2.3.2.27]
  133926409: ubiquitin-conjugating enzyme E2 34-like [K04554; EC 2.3.2.23]
  133930709: ubiquitin-conjugating enzyme E2 34-like [K04554; EC 2.3.2.23]
  133909509: ubiquitin-conjugating enzyme E2 27-like [K04649; EC 2.3.2.23]
  133927777: ubiquitin-conjugating enzyme E2 27-like [K04649; EC 2.3.2.23]
  133926299: uncharacterized protein LOC133926299 isoform X1 [K04706; EC 2.3.2.-]
  133930805: E4 SUMO-protein ligase PIAL2 isoform X1 [K04706; EC 2.3.2.-]
  133899333: ubiquitin-conjugating enzyme E2 20-like [K06688; EC 2.3.2.23]
  133909916: ubiquitin-conjugating enzyme E2 20-like [K06688; EC 2.3.2.23]
  133884510: ubiquitin-conjugating enzyme E2 11-like [K06689; EC 2.3.2.23]
  133887872: ubiquitin-conjugating enzyme E2 28-like [K06689; EC 2.3.2.23]
  133897701: ubiquitin-conjugating enzyme E2 28-like isoform X1 [K06689; EC 2.3.2.23]
  133901914: ubiquitin-conjugating enzyme E2-17 kDa-like [K06689; EC 2.3.2.23]
  133908398: ubiquitin-conjugating enzyme E2 5A isoform X1 [K06689; EC 2.3.2.23]
  133909015: ubiquitin-conjugating enzyme E2-17 kDa-like [K06689; EC 2.3.2.23]
  133917025: ubiquitin-conjugating enzyme E2 5A-like [K06689; EC 2.3.2.23]
  133918245: ubiquitin-conjugating enzyme E2 28-like [K06689; EC 2.3.2.23]
  133922810: ubiquitin-conjugating enzyme E2 28-like [K06689; EC 2.3.2.23]
  133923273: ubiquitin-conjugating enzyme E2-17 kDa-like [K06689; EC 2.3.2.23]
  133925198: ubiquitin-conjugating enzyme E2 28 [K06689; EC 2.3.2.23]
  133926823: ubiquitin-conjugating enzyme E2 5B [K06689; EC 2.3.2.23]
  133929085: ubiquitin-conjugating enzyme E2 11 [K06689; EC 2.3.2.23]
  133883154: polyubiquitin [K08770]
  133906985: polyubiquitin-like [K08770]
  133918409: polyubiquitin [K08770]
  133921477: polyubiquitin-like [K08770]
  133895813: E3 ubiquitin-protein ligase CHIP-like [K09561; EC 2.3.2.27]
  133899219: E3 ubiquitin-protein ligase CHIP-like [K09561; EC 2.3.2.27]
  133928244: E3 ubiquitin-protein ligase CHIP-like [K09561; EC 2.3.2.27]
  133896147: DNA damage-binding protein 2 [K10140]
  133930078: DNA damage-binding protein 2-like [K10140]
  133918212: WD repeat-containing protein RUP2-like [K10143; EC 2.3.2.27]
  133919893: E3 ubiquitin-protein ligase COP1-like isoform X1 [K10143; EC 2.3.2.27]
  133921121: E3 ubiquitin-protein ligase COP1-like isoform X1 [K10143; EC 2.3.2.27]
  133922839: WD repeat-containing protein RUP2-like [K10143; EC 2.3.2.27]
  133903858: E3 ubiquitin-protein ligase RZFP34-like [K10144; EC 2.3.2.27]
  133904824: E3 ubiquitin-protein ligase MIEL1-like [K10144; EC 2.3.2.27]
  133906248: E3 ubiquitin-protein ligase MIEL1-like isoform X1 [K10144; EC 2.3.2.27]
  133907952: E3 ubiquitin-protein ligase RZFP34-like [K10144; EC 2.3.2.27]
  133912507: uncharacterized protein LOC133912507 isoform X1 [K10144; EC 2.3.2.27]
  133916920: E3 ubiquitin-protein ligase RZFP34-like isoform X1 [K10144; EC 2.3.2.27]
  133919458: probable E3 ubiquitin-protein ligase RZFP34 [K10144; EC 2.3.2.27]
  133909206: WD repeat-containing protein ATCSA-1 isoform X1 [K10570]
  133901731: light-mediated development protein DET1-like isoform X1 [K10571]
  133912498: light-mediated development protein DET1-like isoform X1 [K10571]
  133890168: ubiquitin-conjugating enzyme E2 2-like [K10573; EC 2.3.2.23]
  133892083: ubiquitin-conjugating enzyme E2 2 [K10573; EC 2.3.2.23]
  133909214: ubiquitin-conjugating enzyme E2 2-like [K10573; EC 2.3.2.23]
  133915278: ubiquitin-conjugating enzyme E2 2-like [K10573; EC 2.3.2.23]
  133885368: ubiquitin-conjugating enzyme E2 7-like [K10575; EC 2.3.2.23]
  133909115: ubiquitin-conjugating enzyme E2 7 [K10575; EC 2.3.2.23]
  133909116: ubiquitin-conjugating enzyme E2 7-like [K10575; EC 2.3.2.23]
  133924160: ubiquitin-conjugating enzyme E2 7-like isoform X1 [K10575; EC 2.3.2.23]
  133929027: ubiquitin-conjugating enzyme E2 7-like isoform X1 [K10575; EC 2.3.2.23]
  133903095: ubiquitin-conjugating enzyme E2 4-like [K10576; EC 2.3.2.23]
  133907351: ubiquitin-conjugating enzyme E2-23 kDa-like [K10576; EC 2.3.2.23]
  133911595: ubiquitin-conjugating enzyme E2 5-like isoform X1 [K10576; EC 2.3.2.23]
  133889211: SUMO-conjugating enzyme SCE1-like isoform X1 [K10577]
  133903945: SUMO-conjugating enzyme SCE1-like [K10577]
  133908081: SUMO-conjugating enzyme SCE1-like [K10577]
  133911452: SUMO-conjugating enzyme SCE1 [K10577]
  133917030: SUMO-conjugating enzyme SCE1-like [K10577]
  133923630: SUMO-conjugating enzyme SCE1-like [K10577]
  133912351: ubiquitin-conjugating enzyme E2 32-like [K10578; EC 2.3.2.23]
  133916246: ubiquitin-conjugating enzyme E2 32-like isoform X1 [K10578; EC 2.3.2.23]
  133895783: NEDD8-conjugating enzyme Ubc12-like [K10579; EC 2.3.2.34]
  133897553: NEDD8-conjugating enzyme Ubc12-like [K10579; EC 2.3.2.34]
  133901969: NEDD8-conjugating enzyme Ubc12-like [K10579; EC 2.3.2.34]
  133902208: NEDD8-conjugating enzyme Ubc12-like [K10579; EC 2.3.2.34]
  133885408: ubiquitin-conjugating enzyme E2 36 [K10580; EC 2.3.2.23]
  133897589: ubiquitin-conjugating enzyme E2 36-like [K10580; EC 2.3.2.23]
  133901960: ubiquitin-conjugating enzyme E2 36-like [K10580; EC 2.3.2.23]
  133908456: ubiquitin-conjugating enzyme E2 36-like [K10580; EC 2.3.2.23]
  133917151: ubiquitin-conjugating enzyme E2 36-like [K10580; EC 2.3.2.23]
  133929405: ubiquitin-conjugating enzyme E2 36-like [K10580; EC 2.3.2.23]
  133884823: LOW QUALITY PROTEIN: probable ubiquitin-conjugating enzyme E2 24 [K10581; EC 2.3.2.24]
  133885008: probable ubiquitin-conjugating enzyme E2 26 isoform X1 [K10581; EC 2.3.2.24]
  133892157: putative ubiquitin-conjugating enzyme E2 38 isoform X1 [K10581; EC 2.3.2.24]
  133892249: putative ubiquitin-conjugating enzyme E2 38 [K10581; EC 2.3.2.24]
  133895675: probable ubiquitin-conjugating enzyme E2 23 [K10581; EC 2.3.2.24]
  133902441: probable ubiquitin-conjugating enzyme E2 23 isoform X1 [K10581; EC 2.3.2.24]
  133904631: probable ubiquitin-conjugating enzyme E2 23 [K10581; EC 2.3.2.24]
  133904640: probable ubiquitin-conjugating enzyme E2 23 [K10581; EC 2.3.2.24]
  133928528: putative ubiquitin-conjugating enzyme E2 38 [K10581; EC 2.3.2.24]
  133928643: probable ubiquitin-conjugating enzyme E2 25 isoform X1 [K10581; EC 2.3.2.24]
  133929391: probable ubiquitin-conjugating enzyme E2 24 [K10581; EC 2.3.2.24]
  133883596: ubiquitin-conjugating enzyme E2 22-like isoform X1 [K10583; EC 2.3.2.23]
  133927163: ubiquitin-conjugating enzyme E2 22-like isoform X1 [K10583; EC 2.3.2.23]
  133927164: ubiquitin-conjugating enzyme E2 22-like [K10583; EC 2.3.2.23]
  133913042: E3 ubiquitin-protein ligase UPL7 [K10588; EC 2.3.2.26]
  133884300: E3 ubiquitin-protein ligase UPL6-like [K10589; EC 2.3.2.26]
  133928494: E3 ubiquitin-protein ligase UPL6-like isoform X1 [K10589; EC 2.3.2.26]
  133884458: E3 ubiquitin-protein ligase UPL4 isoform X1 [K10590; EC 2.3.2.26]
  133885004: E3 ubiquitin-protein ligase UPL4-like [K10590; EC 2.3.2.26]
  133918167: E3 ubiquitin-protein ligase UPL3-like [K10590; EC 2.3.2.26]
  133922887: E3 ubiquitin-protein ligase UPL3-like isoform X1 [K10590; EC 2.3.2.26]
  133923961: E3 ubiquitin-protein ligase UPL3-like isoform X1 [K10590; EC 2.3.2.26]
  133897420: E3 ubiquitin-protein ligase UPL1-like isoform X1 [K10592; EC 2.3.2.26]
  133901730: E3 ubiquitin-protein ligase UPL1-like isoform X1 [K10592; EC 2.3.2.26]
  133904835: E3 ubiquitin-protein ligase UPL1-like [K10592; EC 2.3.2.26]
  133906120: E3 ubiquitin-protein ligase UPL1-like [K10592; EC 2.3.2.26]
  133912723: probable ubiquitin conjugation factor E4 [K10597; EC 2.3.2.27]
  133915914: probable ubiquitin conjugation factor E4 isoform X1 [K10597; EC 2.3.2.27]
  133916688: peptidyl-prolyl cis-trans isomerase CYP65 [K10598; EC 5.2.1.8]
  133903451: pre-mRNA-processing factor 19-like [K10599; EC 2.3.2.27]
  133907344: pre-mRNA-processing factor 19 [K10599; EC 2.3.2.27]
  133926773: ERAD-associated E3 ubiquitin-protein ligase HRD1 isoform X1 [K10601; EC 2.3.2.27]
  133930398: ERAD-associated E3 ubiquitin-protein ligase HRD1-like [K10601; EC 2.3.2.27]
  133913480: cullin-4-like [K10609]
  133915296: cullin-4-like [K10609]
  133885026: DNA damage-binding protein 1 [K10610]
  133929533: DNA damage-binding protein 1-like isoform X1 [K10610]
  133900422: SUMO-activating enzyme subunit 1A-like [K10684; EC 6.2.1.45]
  133890595: SUMO-activating enzyme subunit 2-like isoform X1 [K10685; EC 6.2.1.45]
  133892049: SUMO-activating enzyme subunit 2-like isoform X1 [K10685; EC 6.2.1.45]
  133899374: NEDD8-activating enzyme E1 catalytic subunit-like [K10686; EC 6.2.1.64]
  133909925: NEDD8-activating enzyme E1 catalytic subunit-like [K10686; EC 6.2.1.64]
  133904754: ubiquitin-conjugating enzyme 15-like [K10688; EC 2.3.2.23, 2.3.2.25]
  133906393: ubiquitin-conjugating enzyme 15 [K10688; EC 2.3.2.23, 2.3.2.25]
  133915716: probable ubiquitin-conjugating enzyme E2 18 [K10688; EC 2.3.2.23, 2.3.2.25]
  133889970: anaphase-promoting complex subunit 13-like [K12456]
  133893691: anaphase-promoting complex subunit 13-like [K12456]
  133890353: constitutive photomorphogenesis protein 10-like [K20217; EC 2.3.2.23]
